# Sulfur relay system - Malus sylvestris (European crab apple)
KEGG pathway msyl04122
Organism: Malus sylvestris (European crab apple) (Eukaryotes > Plants > Eudicots > Rose family)
Genes are placed on KEGG's reference pathway by orthology. The organism may not use every step.
Class: Genetic Information Processing > Folding, sorting and degradation

## Interactions and regulation (reference wiring, genes placed by orthology)
- LOC126603723/LOC126633015 activates 126593733 [CTU2].

## Genes
- 126586371: thiosulfate/3-mercaptopyruvate sulfurtransferase 1, mitochondrial-like isoform X1 [K01011; EC 2.8.1.1, 2.8.1.2]
- 126624538: thiosulfate/3-mercaptopyruvate sulfurtransferase 1, mitochondrial-like isoform X1 [K01011; EC 2.8.1.1, 2.8.1.2]
- 126616142: molybdopterin synthase catalytic subunit [K03635; EC 2.8.1.12]
- CNX3 (126627786): cyclic pyranopterin monophosphate synthase [K03637; EC 4.6.1.17]
- CNX2 (126598414): GTP 3',8-cyclase [K03639; EC 4.1.99.22]
- 126619367: ubiquitin related modifier 1 [K12161]
- LOC126603723 (126603723): cytoplasmic tRNA 2-thiolation protein 1 [K14168; EC 2.7.7.-]
- LOC126633015 (126633015): cytoplasmic tRNA 2-thiolation protein 1 [K14168; EC 2.7.7.-]
- 126593733: cytoplasmic tRNA 2-thiolation protein 2 [K14169]
